A KEGG organism pathway
Organism: Streptomyces armeniacus (Prokaryotes > Bacteria > Actinomycetota > Streptomyces)
Derived from the reference map by orthology, which does not show that the pathway is active here.

Reaction sequence 1:
(1) L-Glutamate => 4-Aminobutanoate. L-Glutamate <=> 4-Aminobutanoate + CO2 (R00261, EC 4.1.1.15). Catalysed by glutamate decarboxylase: DVA86_10230.
(2) 4-Aminobutanoate <=> Succinate semialdehyde. 4-Aminobutanoate + 2-Oxoglutarate <=> Succinate semialdehyde + L-Glutamate (R01648, EC 2.6.1.19). Catalysed by 4-aminobutyrate aminotransferase: DVA86_00395; 4-aminobutyrate aminotransferase / (S)-3-amino-2-methylpropionate transaminase / 5-aminovalerate transaminase: gabT (DVA86_30655).
(3) Succinate semialdehyde => Succinate. Succinate semialdehyde + NAD+ + H2O <=> Succinate + NADH + H+ (R00713, EC 1.2.1.16). Catalysed by succinate-semialdehyde dehydrogenase / glutarate-semialdehyde dehydrogenase: DVA86_03590, DVA86_13455, DVA86_16785, DVA86_30245, DVA86_33345. Alternatively: Succinate semialdehyde + NADP+ + H2O <=> Succinate + NADPH + H+ (R00714, EC 1.2.1.16, 1.2.1.79). Catalysed by succinate-semialdehyde dehydrogenase / glutarate-semialdehyde dehydrogenase: DVA86_03590, DVA86_13455, DVA86_16785, DVA86_30245, DVA86_33345.

Further reactions:
  L-Glutamate <=> Ammonia + 2-Oxoglutarate. L-Glutamate + NAD+ + H2O <=> 2-Oxoglutarate + Ammonia + NADH + H+ (R00243, EC 1.4.1.2). Catalysed by glutamate dehydrogenase: DVA86_30985.
  L-Glutamate <=> Ammonia + 2-Oxoglutarate. L-Glutamate + NADP+ + H2O <=> 2-Oxoglutarate + Ammonia + NADPH + H+ (R00248, EC 1.4.1.13, 1.4.1.4). Catalysed by glutamate dehydrogenase (NADP+): DVA86_02360; glutamate synthase (NADPH) large chain: DVA86_31815; glutamate synthase (NADPH) small chain: DVA86_31810.
  L-Glutamine + 2-Oxoglutarate => L-Glutamate. 2 L-Glutamate + NADP+ <=> L-Glutamine + 2-Oxoglutarate + NADPH + H+ (R00114, EC 1.4.1.13). Catalysed by glutamate synthase (NADPH) large chain: DVA86_31815; glutamate synthase (NADPH) small chain: DVA86_31810.
  L-Glutamate => L-Glutamine. ATP + L-Glutamate + Ammonia <=> ADP + Orthophosphate + L-Glutamine (R00253, EC 6.3.1.2). Catalysed by glutamine synthetase: DVA86_05515, glnA (DVA86_09295), glnA (DVA86_24720).
  L-Glutamine => Ammonia + L-Glutamate. L-Glutamine + H2O <=> L-Glutamate + Ammonia (R00256, EC 3.5.1.2, 6.3.5.5). Catalysed by carbamoyl-phosphate synthase large subunit: DVA86_06805; carbamoyl-phosphate synthase small subunit: DVA86_06800; phosphoribosylformylglycinamidine synthase subunit PurQ / glutaminase: DVA86_21470.
  L-Glutamine => Carbamoyl phosphate. 2 ATP + L-Glutamine + HCO3- + H2O <=> 2 ADP + Orthophosphate + L-Glutamate + Carbamoyl phosphate (R00575, EC 6.3.5.5). Catalysed by carbamoyl-phosphate synthase large subunit: DVA86_06805; carbamoyl-phosphate synthase small subunit: DVA86_06800.
  L-Glutamine => D-Glucosamine 6-phosphate. L-Glutamine + D-Fructose 6-phosphate <=> L-Glutamate + D-Glucosamine 6-phosphate (R00768, EC 2.6.1.16). Catalysed by glutamine---fructose-6-phosphate transaminase (isomerizing): DVA86_01415, glmS (DVA86_04760), glmS (DVA86_11975).
  L-Glutamine => 5-Phosphoribosylamine. 5-Phosphoribosylamine + Diphosphate + L-Glutamate <=> L-Glutamine + 5-Phospho-alpha-D-ribose 1-diphosphate + H2O (R01072, EC 2.4.2.14). Catalysed by amidophosphoribosyltransferase: DVA86_21410.
  (S)-1-Pyrroline-5-carboxylate <=> L-Glutamate. (S)-1-Pyrroline-5-carboxylate + NAD+ + 2 H2O <=> L-Glutamate + NADH + H+ (R00707, EC 1.2.1.88). Catalysed by 1-pyrroline-5-carboxylate dehydrogenase: pruA (DVA86_29260).
  (S)-1-Pyrroline-5-carboxylate <=> L-Glutamate. (S)-1-Pyrroline-5-carboxylate + NADP+ + 2 H2O <=> L-Glutamate + NADPH + H+ (R00708, EC 1.2.1.88). Catalysed by 1-pyrroline-5-carboxylate dehydrogenase: pruA.
  L-Alanine <=> Pyruvate. L-Alanine + 2-Oxoglutarate <=> Pyruvate + L-Glutamate (R00258, EC 2.6.1.2). Catalysed by alanine-synthesizing transaminase: DVA86_14820.
  Pyruvate => L-Alanine. L-Alanine + NAD+ + H2O <=> Pyruvate + Ammonia + NADH + H+ (R00396, EC 1.4.1.1). Catalysed by alanine dehydrogenase: ald (DVA86_25620).
  L-Aspartate <=> Oxaloacetate. L-Aspartate + 2-Oxoglutarate <=> Oxaloacetate + L-Glutamate (R00355, EC 2.6.1.1). Catalysed by aspartate aminotransferase: DVA86_05155.
  L-Aspartate => Oxaloacetate. L-Aspartate + H2O + Oxygen <=> Oxaloacetate + Ammonia + Hydrogen peroxide (R00357, EC 1.4.3.16). Catalysed by L-aspartate oxidase: DVA86_30285.
  L-Aspartate <=> L-Asparagine. ATP + L-Aspartate + L-Glutamine + H2O <=> AMP + Diphosphate + L-Asparagine + L-Glutamate (R00578, EC 6.3.5.4). Catalysed by asparagine synthase (glutamine-hydrolysing): asnB (DVA86_07675), DVA86_10195, DVA86_18670.
  L-Aspartate => N6-(1,2-Dicarboxyethyl)-AMP. GTP + IMP + L-Aspartate <=> GDP + Orthophosphate + N6-(1,2-Dicarboxyethyl)-AMP (R01135, EC 6.3.4.4). Catalysed by adenylosuccinate synthase: DVA86_03310.
  N6-(1,2-Dicarboxyethyl)-AMP => Fumarate. N6-(1,2-Dicarboxyethyl)-AMP <=> Fumarate + AMP (R01083, EC 4.3.2.2). Catalysed by adenylosuccinate lyase: DVA86_15095.
  L-Aspartate => N-Carbamoyl-L-aspartate. Carbamoyl phosphate + L-Aspartate <=> Orthophosphate + N-Carbamoyl-L-aspartate (R01397, EC 2.1.3.2). Catalysed by aspartate carbamoyltransferase catalytic subunit: DVA86_06785.
  L-Aspartate => N-(L-Arginino)succinate. ATP + L-Citrulline + L-Aspartate <=> AMP + Diphosphate + N-(L-Arginino)succinate (R01954, EC 6.3.4.5). Catalysed by argininosuccinate synthase: DVA86_05285.

This pathway is Alanine, aspartate and glutamate metabolism - Streptomyces armeniacus.
KEGG pathway sarm00250
Class: Metabolism > Amino acid metabolism

Modules complete in this genome:
  GABA (gamma-Aminobutyrate) shunt (M00027)
